GDP-L-fucose biosynthesis via de novo pathway in Gossypium barbadense

Class: Nucleotide-sugar biosynthesis. Proteins placed by automatic annotation (unreviewed entries).

Sub-pathway: GDP-L-fucose from GDP-alpha-D-mannose
Step 2 of 2: GDP-L-fucose synthase (EC 1.1.1.271). Genes: ES319_D05G009300v1 (A0A5J5R808), ES319_A05G009000v1 (A0A5J5VHS0)
  GDP-beta-L-fucose + NADP(+) = GDP-4-dehydro-alpha-D-rhamnose + NADPH + H(+) [RHEA:18885]
